L-phenylalanine degradation in Myroides marinus

Class: Amino-acid degradation. Proteins placed by automatic annotation (unreviewed entries).

Other members. Genes: AV926_09545 (A0A161U687)
